Organism: Mus musculus (translated from human by orthology)
Evidence: text mining, prediction, high-throughput screens or automatic expansion of pathway diagrams; not curated as such by hand

Text-mined or predicted regulation:
- Ar (Androgen receptor) induces transcription of [this gene product] [ExTRI; PMID 23814488]
- Transcription factors without a cited paper, each regulates transcription of [this gene product]: Cebpa, Foxa1, Stat1 [PAZAR, DoRothEA confidence D]

Target: Pcdh11x
Identifier: B1AZR7